Salmonella enterica subsp. enterica serovar Enteritidis str. EC20120775
============================================================

Carbohydrate-active enzymes of this genome, by CAZy family (locus or protein name [GenBank protein]).
Taxonomy ID: 1412533
Lineage: cellular organisms; Bacteria; Pseudomonadati; Pseudomonadota; Gammaproteobacteria; Enterobacterales; Enterobacteriaceae; Salmonella; Salmonella enterica; Salmonella enterica subsp. enterica; Salmonella enterica subsp. enterica serovar Enteritidis
Glycoside Hydrolases (GH) in 46 proteins; GlycosylTransferases (GT) in 43 proteins; Carbohydrate Esterases (CE) in 3 proteins; Carbohydrate-Binding Modules (CBM) in 12 proteins

GH1 (2): AV11_16495 [AHU20506.1]; AV11_20615 [AHU21209.1]
GH3 (2): AV11_10635 [AHU19504.1]; AV11_12205 [AHU19775.1]
GH4 (2): AV11_23475 [AHU21672.1]; AV11_09975 [AHU19391.1]
GH8 (1): AV11_19680 [AHU21051.1]
GH13 (4): AV11_19975 (MalS) [AHU21101.1]; AV11_24210 [AHU21801.1]; AV11_06065 [AHU18714.1]; AV11_08660 [AHU19156.1]
GH18+CBM5 (1): AV11_00095 [AHU17707.1]
GH19 (1): AV11_06715 (fragment) [AHU18825.1]
GH19+CBM73 (1): AV11_01355 [AHU17927.1]
GH23 (5): AV11_07160 (EmtA) [AHU18899.1]; AV11_15500 [AHU20329.1]; AV11_25005 [AHU21921.1]; AV11_14475 [AHU20153.1]; AV11_16870 (MltC) [AHU20568.1]
GH23+CBM50+CBM50 (1): AV11_01495 (MltD) [AHU17948.1]
GH24 (2): AV11_19605 (fragment) [AHU21039.1]; AV11_06625 [AHU18812.1]
GH31 (3): AV11_21950 [AHU21424.1]; AV11_00230 [AHU17730.1]; AV11_20445 [AHU21187.1]
GH33 (1): AV11_10385 [AHU19464.1]
GH37 (2): AV11_19595 (TreF) [AHU21037.1]; AV11_07175 (TreA) [AHU18902.1]
GH43 (1): AV11_00870 [AHU17839.1]
GH73 (2): AV11_10790 (FlgJ) [AHU19532.1]; AV11_19965 [AHU21100.1]
GH77 (1): AV11_19120 (MalQ) [AHU20950.1]
GH102 (1): AV11_16135 (MltA) [AHU20444.1]
GH103 (1): AV11_15245 [AHU20281.1]
GH105 (1): AV11_06350 [AHU18761.1]
GH108 (2): AV11_00085 [AHU17705.1]; AV11_08115 [AHU19057.1]
GH127 (1): AV11_20055 [AHU21116.1]
GH186 (2): AV11_10970 (MdoG) [AHU19564.1]; AV11_08305 (MdoD) [AHU19091.1]
GHnc (1): AV11_20735 [AHU21228.1]
GT1 (1): AV11_14905 [AHU20227.1]
GT2 (10): AV11_03005 [AHU18212.1]; AV11_20225 [AHU21146.1]; AV11_11930 [AHU19726.1]; AV11_11780 [AHU19697.1]; AV11_19690 (BcsA) [AHU21053.1]; AV11_10965 [AHU19563.1]; AV11_11770 [AHU19695.1]; AV11_11910 [AHU19722.1]; AV11_12875 [AHU19889.1]; AV11_13440 (short fragment) [AHU19985.1]
GT4 (6): AV11_11855 [AHU19711.1]; AV11_20285 [AHU21158.1]; AV11_20260 [AHU21153.1]; AV11_20300 [AHU21161.1]; AV11_11775 [AHU19696.1]; AV11_11885 [AHU19717.1]
GT5 (1): AV11_19225 (GlgA) [AHU20971.1]
GT8 (2): AV11_20275 [AHU21156.1]; AV11_20280 [AHU21157.1]
GT9 (3): AV11_20305 [AHU21162.1]; AV11_20245 [AHU21150.1]; AV11_20250 [AHU21151.1]
GT19 (1): AV11_01335 (LpxB) [AHU17923.1]
GT20 (1): AV11_06255 [AHU18745.1]
GT26 (1): AV11_21430 [AHU21347.1]
GT28 (1): AV11_00750 (MurG) [AHU17817.1]
GT30 (1): AV11_20310 [AHU21163.1]
GT35 (2): AV11_19125 [AHU20951.1]; AV11_19220 [AHU20970.1]
GT51 (4): AV11_19005 (MrcA) [AHU20930.1]; AV11_18065 (MtgA) [AHU20770.1]; AV11_01120 (MrcB) [AHU17882.1]; AV11_14260 [AHU20117.1]
GT56 (1): AV11_21420 [AHU21345.1]
GT73 (1): AV11_20265 [AHU21154.1]
GT83 (1): AV11_12890 (ArnT) [AHU19892.1]
GT119 (2): AV11_00745 [AHU17816.1]; AV11_03420 [AHU18285.1]
GT120 (1): AV11_21425 [AHU21346.1]
GT121 (1): AV11_20255 [AHU21152.1]
GTnc (2): AV11_11920 [AHU19724.1]; AV11_22750 [AHU21554.1]
CE8 (1): AV11_04200 [AHU18406.1]
CE9 (1): AV11_03675 (NagA) [AHU18321.1]
CE11 (1): AV11_00780 (LpxC) [AHU17823.1]
CBM34+GH13 (1): AV11_02165 [AHU18063.1]
CBM48+GH13 (4): AV11_19235 [AHU20973.1]; AV11_08655 [AHU19155.1]; AV11_19240 [AHU20974.1]; AV11_08665 [AHU19157.1]
CBM50 (4): AV11_16420 [AHU20492.1]; AV11_06460 [AHU18782.1]; AV11_15745 (NlpD) [AHU20375.1]; AV11_15025 [AHU20248.1]